Riboflavin biosynthesis in Intrasporangium oryzae NRRL B-24470

Class: Cofactor biosynthesis. Proteins placed by automatic annotation (unreviewed entries).

Sub-pathway: 2-hydroxy-3-oxobutyl phosphate from D-ribulose 5-phosphate
Step 1 of 1: 3,4-dihydroxy-2-butanone-4-phosphate synthase (EC 4.1.99.12); GTP cyclohydrolase II (EC 3.5.4.25). Genes: ribA (N865_00845, W9GA13)
  D-ribulose 5-phosphate = (2S)-2-hydroxy-3-oxobutyl phosphate + formate + H(+) [RHEA:18457]
  GTP + 4 H2O = 2,5-diamino-6-hydroxy-4-(5-phosphoribosylamino)-pyrimidine + formate + 2 phosphate + 3 H(+) [RHEA:23704]

Sub-pathway: 5-amino-6-(D-ribitylamino)uracil from GTP
Step 1 of 4: GTP cyclohydrolase II (EC 3.5.4.25). Genes: ribA (N865_02660, W9GCP3)
  GTP + 4 H2O = 2,5-diamino-6-hydroxy-4-(5-phosphoribosylamino)-pyrimidine + formate + 2 phosphate + 3 H(+) [RHEA:23704]
Step 2 of 4: diaminohydroxyphosphoribosylaminopyrimidine deaminase (EC 3.5.4.26); 5-amino-6-(5-phosphoribosylamino)uracil reductase (EC 1.1.1.193). Genes: N865_00855 (W9GCG3)
  2,5-diamino-6-hydroxy-4-(5-phosphoribosylamino)-pyrimidine + H2O + H(+) = 5-amino-6-(5-phospho-D-ribosylamino)uracil + NH4(+) [RHEA:21868]
  5-amino-6-(5-phospho-D-ribitylamino)uracil + NADP(+) = 5-amino-6-(5-phospho-D-ribosylamino)uracil + NADPH + H(+) [RHEA:17845]

Sub-pathway: riboflavin from 2-hydroxy-3-oxobutyl phosphate and 5-amino-6-(D-ribitylamino)uracil
Step 1 of 2: 6,7-dimethyl-8-ribityllumazine synthase (EC 2.5.1.78). Genes: ribH (N865_00840, W9GGC5)
  (2S)-2-hydroxy-3-oxobutyl phosphate + 5-amino-6-(D-ribitylamino)uracil = 6,7-dimethyl-8-(1-D-ribityl)lumazine + phosphate + 2 H2O + H(+) [RHEA:26152]
